# Ildr1
Organism: Mus musculus (translated from human by orthology)
Identifier: Q8CBR1
Protein name: Immunoglobulin-like domain-containing receptor 1

Regulation collected from pathway and interaction resources:
1. AU040320 acts on Ildr1 [Cellinker; PMID 32589946]
2. Fcgr1 (High affinity immunoglobulin gamma Fc receptor I) acts on Ildr1 [Cellinker, Wojtowicz2020; PMID 32822567]
3. Fcgr2b acts on Ildr1 [Cellinker, Wojtowicz2020; PMID 32822567]
4. Igdcc3 (Immunoglobulin superfamily DCC subclass member 3) acts on Ildr1 [Cellinker, Wojtowicz2020; PMID 32822567]
5. Pilra (Paired immunoglobulin-like type 2 receptor alpha) acts on Ildr1 [Cellinker, Wojtowicz2020; PMID 32822567]